Hepatitis B - Budorcas taxicolor (takin)
KEGG pathway btax05161
Organism: Budorcas taxicolor (takin) (Eukaryotes > Animals > Mammals > Artiodactyla)
Derived from the reference map by orthology, which does not show that the pathway is active here.
Class: Human Diseases > Infectious disease: viral

Hepatitis B virus (HBV) is an enveloped virus and contains a partially double-stranded relaxed circular DNA (RC-DNA) genome. After entry into hepatocytes, HBV RC-DNA is transported to the nucleus and converted into a covalently closed circular molecule cccDNA. The cccDNA is the template for transcription of all viral RNAs including the pregenomic RNA (pgRNA), encoding for 7 viral proteins: large, middle, and small envelope proteins (LHBs, MHBs, and SHBs) that form the surface antigen (HBsAg), the core antigen (HBcAg), the e antigen (HBeAg), the HBV polymerase, and the regulatory protein X (HBx). The pgRNA interacts with the viral polymerase protein to initiate the encapsidation into the core particles. Through endoplasmic reticulum, the core particles finish assembling with the envelope proteins and are released. HBV infection leads to a wide spectrum of liver diseases raging from chronic hepatitis, cirrhosis to hepatocellular carcinoma. The mechanism of liver injury is still not clear. However, HBV proteins target host proteins, involved in a variety of functions, thus regulating transcription, cellular signaling cascades, proliferation, differentiation, and apoptosis.

## Interactions and regulation (reference wiring, genes placed by orthology)
* TGFB1/TGFB2/TGFB3 activates the complex of TGFBR1 + TGFBR2.
* TGFBR1 activates SMAD3 by phosphorylation.
* SMAD3 changes state to SMAD3.
* SMAD3 induces expression of CDKN1A.
* MAPK8/MAPK10/MAPK9 activates SMAD3 by phosphorylation.
* SMAD3 induces expression of MYC.
* EGR2/EGR3 induces expression of FASLG.
* EGR2/EGR3 binds CREBBP/EP300.
* NFKB1 inhibits NFKB1/RELA.
* NFKB1/RELA induces expression of MMP9 and BCL2.
* NFKB1/RELA dissociates from NFKBIA.
* FASLG activates FAS.
* FAS activates FADD.
* FADD activates the complex of CASP8 + CASP10.
* The complex of CASP8 + CASP10 activates BID and CASP3.
* PIK3CB group (PIK3CB, PIK3CD, PIK3CA, PIK3R3, PIK3R2, PIK3R1) indirectly activates AKT3/AKT2/AKT1 by phosphorylation.
* AKT3/AKT2/AKT1 activates CHUK/IKBKB/IKBKG by phosphorylation.
* AKT3/AKT2/AKT1 inhibits BAD by phosphorylation.
* CHUK/IKBKB/IKBKG activates NFKBIA.
* TP53/128049822 [TP53] induces expression of BAX, FAS and CDKN1A.
* CDKN1A inhibits the complex of CCNE2/CCNE1 + CDK2 and the complex of CDK2 + CCNA2/CCNA1.
* The complex of CCNE2/CCNE1 + CDK2 activates RB1.
* RB1 dissociates from E2F1/E2F2/E2F3.
* BCL2 inhibits BAX.
* APAF1 activates CASP9.
* APAF1 binds 128046227 [CYC] group (128046227 [CYC], 128053843 [CYC], 128053924 [CYC], 128054019 [CYC], 128069489 [CYC]).
* CASP9 activates CASP3.
* BIRC5 inhibits CASP9 and CASP3.
* ATP6AP1 binds PRKCA/PRKCB/PRKCG.
* CCNE2/CCNE1 dissociates from RB1.
* JAK1 group (JAK1, JAK2, JAK3, TYK2) activates STAT1 group (STAT1, STAT2, STAT4, STAT5B, STAT6, 128065012 [STAT5A]) and STAT3 by phosphorylation.
* MAPK8/MAPK10/MAPK9 activates JUN and SMAD4.
* NFATC1 group (NFATC1, NFATC2, NFATC3, NFATC4) induces expression of TNF.
* Calcium cation activates PTK2B.
* PTK2B activates SRC.
* SRC activates GRB2.
* GRB2 activates SOS2/SOS1.
* SOS2/SOS1 activates HRAS/KRAS/NRAS.
* HRAS/KRAS/NRAS activates ARAF/BRAF/RAF1 and MAP3K1.
* ARAF/BRAF/RAF1 activates MAP2K1/MAP2K2 by phosphorylation.
* MAP2K1/MAP2K2 activates MAPK3/MAPK1 by phosphorylation.
* MAPK3/MAPK1 indirectly activates CREB1 group (CREB1, CREB3L4, CREB3L2, CREB3L3, CREB3, CREB3L1, ATF2, ATF4, CREB5, ATF6B, 128071103 [CREB1], 128048350 [ATF4]) by phosphorylation.
* PRKCA/PRKCB/PRKCG activates ARAF/BRAF/RAF1.
* NFKBIA dissociates from NFKB1/RELA.
* The complex of CREB1 group + ATF2 induces expression of CXCL8 and PCNA.
* JUN/FOS induces expression of MMP9.
* TLR2 activates the complex of MYD88 + TIRAP.
* The complex of MYD88 + TIRAP activates the complex of IRAK1 + IRAK4.
* The complex of IRAK1 + IRAK4 activates TIRAP.
* NFKB1/RELA induces expression of TNF and IL6.
* IRAK4 activates TLR4 and TRAF6.
* TRAF6 activates TAB1.
* TLR3 activates TICAM1.
* TICAM1 activates TRAF3/128051762 [TRAF3].
* TRAF3/128051762 [TRAF3] activates TBK1.
* MAP3K7 activates CHUK/IKBKB/IKBKG, MAP2K1/MAP2K2, MAP2K3/MAP2K6 and MAP2K4/MAP2K7 by phosphorylation.
* CHUK/IKBKB/IKBKG phosphorylates NFKBIA.
* MAP2K3/MAP2K6 activates MAPK11 group (MAPK11, MAPK12, MAPK14, MAPK13) by phosphorylation.
* MAPK11 group activates MAPK8 group (MAPK8, MAPK10, MAPK9, JUN).
* MAP2K1/MAP2K2 activates MAPK11 group and MAPK8/MAPK10/MAPK9 by phosphorylation.
* MAPK8/MAPK10/MAPK9 activates SRC.
* MAPK8/MAPK10/MAPK9 activates MAPK8 group by phosphorylation.
* 128052429 [IFNA] group (128052429 [IFNA], 128052430 [IFNA], 128052431 [IFNA], 128052432 [IFNA], 128052433 [IFNA], 128052459 [IFNA], 128052476 [IFNA], 128052682 [IFNA], 128052694 [IFNA], 128052696 [IFNA], 128052697 [IFNA], 128052706 [IFNA]) activates IFNAR1.
* IFNAR1 indirectly activates the complex of STAT1 + STAT2 by phosphorylation.
* The complex of STAT1 + STAT2 induces expression of MYD88.
* RIGI activates MAVS.
* MAVS activates TRAF3/128051762 [TRAF3].
* IFIH1 activates MAVS.
* The complex of TBK1 + IKBKE activates IRF3/IRF7 by phosphorylation.
* IRF3/IRF7 induces expression of 128052429 [IFNA] group and 128052625 [IFNB] group (128052625 [IFNB], 128052626 [IFNB], 128052627 [IFNB], 128052628 [IFNB], 128052635 [IFNB], 128052636 [IFNB], 128052637 [IFNB], 128052638 [IFNB], 128052639 [IFNB], 128052640 [IFNB], 128052652 [IFNB]).

## Genes
* PIK3CB (128045803): phosphatidylinositol 4,5-bisphosphate 3-kinase catalytic subunit beta isoform [K00922; EC 2.7.1.153]
* PIK3CD (128061813): phosphatidylinositol 4,5-bisphosphate 3-kinase catalytic subunit delta isoform isoform X1 [K00922; EC 2.7.1.153]
* PIK3CA (128068699): phosphatidylinositol 4,5-bisphosphate 3-kinase catalytic subunit alpha isoform [K00922; EC 2.7.1.153]
* MMP9 (128058597): matrix metalloproteinase-9 [K01403; EC 3.4.24.35]
* APAF1 (128048021): apoptotic protease-activating factor 1 [K02084]
* BAD (128068977): bcl2-associated agonist of cell death [K02158]
* BAX (128064207): apoptosis regulator BAX [K02159]
* BCL2 (128067358): apoptosis regulator Bcl-2 isoform X1 [K02161]
* CASP3 (128068336): caspase-3 [K02187; EC 3.4.22.56]
* CDK2 (128047622): cyclin-dependent kinase 2 isoform X1 [K02206; EC 2.7.11.22]
* FADD (128068641): FAS-associated death domain protein [K02373]
* NFKB1 (128049417): nuclear factor NF-kappa-B p105 subunit isoform X1 [K02580]
* PIK3R3 (128044474): phosphatidylinositol 3-kinase regulatory subunit gamma [K02649]
* PIK3R2 (128050540): phosphatidylinositol 3-kinase regulatory subunit beta [K02649]
* PIK3R1 (128066235): phosphatidylinositol 3-kinase regulatory subunit alpha [K02649]
* PRKCA (128065393): protein kinase C alpha type isoform X1 [K02677; EC 2.7.11.13]
* HRAS (128068689): GTPase HRas isoform X1 [K02833]
* SOS2 (128053892): son of sevenless homolog 2 [K03099]
* SOS1 (128055374): son of sevenless homolog 1 [K03099]
* TNF (128056772): tumor necrosis factor [K03156]
* 128051762: TNF receptor-associated factor 3 [K03174]
* TRAF3 (128066664): TNF receptor-associated factor 3 [K03174]
* TRAF6 (128060227): TNF receptor-associated factor 6 [K03175; EC 2.3.2.27]
* ATP6AP1 (128069894): V-type proton ATPase subunit S1 [K03662]
* GRB2 (128064562): growth factor receptor-bound protein 2 [K04364]
* BRAF (128046969): serine/threonine-protein kinase B-raf isoform X1 [K04365; EC 2.7.11.1]
* RAF1 (128043403): RAF proto-oncogene serine/threonine-protein kinase isoform X1 [K04366; EC 2.7.11.1]
* MAP2K1 (128054045): dual specificity mitogen-activated protein kinase kinase 1 [K04368; EC 2.7.12.2]
* MAP2K2 (128050664): dual specificity mitogen-activated protein kinase kinase 2 [K04369; EC 2.7.12.2]
* MAPK3 (128043958): mitogen-activated protein kinase 3 [K04371; EC 2.7.11.24]
* MAPK1 (128062160): mitogen-activated protein kinase 1 [K04371; EC 2.7.11.24]
* ATF4 (128047885): cyclic AMP-dependent transcription factor ATF-4 [K04374]
* 128048350: cyclic AMP-dependent transcription factor ATF-4 [K04374]
* ELK1 (128070470): ETS domain-containing protein Elk-1 [K04375]
* MYC (128059120): myc proto-oncogene protein [K04377]
* FOS (128053951): protein c-Fos [K04379]
* TGFBR2 (128048354): TGF-beta receptor type-2 [K04388; EC 2.7.11.30]
* FASLG (128061812): tumor necrosis factor ligand superfamily member 6 [K04389]
* FAS (128067871): tumor necrosis factor receptor superfamily member 6 [K04390]
* CASP8 (128064775): caspase-8 [K04398; EC 3.4.22.61]
* CASP9 (128061241): caspase-9 [K04399; EC 3.4.22.62]
* CASP10 (128060900): caspase-10 [K04400; EC 3.4.22.63]
* TAB1 (128049014): TGF-beta-activated kinase 1 and MAP3K7-binding protein 1 [K04403]
* TAB2 (128053126): TGF-beta-activated kinase 1 and MAP3K7-binding protein 2 [K04404]
* MAP3K1 (128065982): mitogen-activated protein kinase kinase kinase 1 [K04416; EC 2.7.11.25]
* MAP3K7 (128053252): mitogen-activated protein kinase kinase kinase 7 [K04427; EC 2.7.11.25]
* MAP2K4 (128064467): dual specificity mitogen-activated protein kinase kinase 4 isoform X1 [K04430; EC 2.7.12.2]
* MAP2K7 (128050697): dual specificity mitogen-activated protein kinase kinase 7 isoform X1 [K04431; EC 2.7.12.2]
* MAP2K3 (128064641): dual specificity mitogen-activated protein kinase kinase 3 isoform X1 [K04432; EC 2.7.12.2]
* MAP2K6 (128065178): dual specificity mitogen-activated protein kinase kinase 6 isoform X1 [K04433; EC 2.7.12.2]
* MAPK8 (128047244): mitogen-activated protein kinase 8 isoform X1 [K04440; EC 2.7.11.24]
* MAPK10 (128049619): mitogen-activated protein kinase 10 [K04440; EC 2.7.11.24]
* MAPK9 (128051495): mitogen-activated protein kinase 9 isoform X1 [K04440; EC 2.7.11.24]
* MAPK11 (128047426): mitogen-activated protein kinase 11 [K04441; EC 2.7.11.24]
* MAPK12 (128048391): mitogen-activated protein kinase 12 [K04441; EC 2.7.11.24]
* MAPK14 (128055294): mitogen-activated protein kinase 14 [K04441; EC 2.7.11.24]
* MAPK13 (128055801): mitogen-activated protein kinase 13 [K04441; EC 2.7.11.24]
* NFATC1 (128067290): nuclear factor of activated T-cells, cytoplasmic 1 isoform X1 [K04446]
* JAK2 (128052316): tyrosine-protein kinase JAK2 [K04447; EC 2.7.10.2]
* JUN (128044447): transcription factor Jun [K04448]
* ATF2 (128065610): cyclic AMP-dependent transcription factor ATF-2 isoform X1 [K04450]
* 128049822: LOW QUALITY PROTEIN: cellular tumor antigen p53-like [K04451]
* TP53 (128064672): cellular tumor antigen p53 [K04451]
* AKT3 (128061491): RAC-gamma serine/threonine-protein kinase [K04456; EC 2.7.11.1]
* AKT2 (128063870): RAC-beta serine/threonine-protein kinase [K04456; EC 2.7.11.1]
* AKT1 (128067048): RAC-alpha serine/threonine-protein kinase [K04456; EC 2.7.11.1]
* CHUK (128067677): inhibitor of nuclear factor kappa-B kinase subunit alpha isoform X1 [K04467; EC 2.7.11.10]
* CREBBP (128043638): CREB-binding protein isoform X1 [K04498; EC 2.3.1.48]
* EP300 (128047516): histone acetyltransferase p300 [K04498; EC 2.3.1.48]
* SMAD4 (128067298): mothers against decapentaplegic homolog 4 [K04501]
* TGFBR1 (128051987): TGF-beta receptor type-1 [K04674; EC 2.7.11.30]
* STAT3 (128065049): signal transducer and activator of transcription 3 isoform X1 [K04692]
* BID (128047923): BH3-interacting domain death agonist [K04726]
* MYD88 (128049046): myeloid differentiation primary response protein MyD88 [K04729]
* IRAK1 (128069805): interleukin-1 receptor-associated kinase 1 [K04730; EC 2.7.11.1]
* IRAK4 (128048533): interleukin-1 receptor-associated kinase 4 [K04733; EC 2.7.11.1]
* NFKBIA (128066643): NF-kappa-B inhibitor alpha [K04734]
* RELA (128068546): transcription factor p65 [K04735]
* PCNA (128058522): proliferating cell nuclear antigen [K04802]
* IFNAR1 (128044048): interferon alpha/beta receptor 1 [K05130]
* TLR3 (128068349): toll-like receptor 3 [K05401]
* TIRAP (128068984): toll/interleukin-1 receptor domain-containing adapter protein isoform X1 [K05403]
* IL6 (128046952): interleukin-6 [K05405]
* TBK1 (128047841): serine/threonine-protein kinase TBK1 [K05410; EC 2.7.11.10]
* IRF3 (128062922): interferon regulatory factor 3 isoform X1 [K05411]
* 128052429: interferon alpha [K05414]
* 128052430: interferon alpha [K05414]
* 128052431: interferon alpha [K05414]
* 128052432: interferon alpha [K05414]
* 128052433: interferon alpha [K05414]
* 128052459: interferon alpha [K05414]
* 128052476: interferon alpha [K05414]
* 128052682: interferon alpha [K05414]
* 128052694: interferon alpha [K05414]
* 128052696: interferon alpha [K05414]
* 128052697: interferon alpha [K05414]
* 128052706: interferon alpha [K05414]
* 128052625: interferon beta [K05415]
* 128052626: interferon beta [K05415]
* 128052627: interferon beta [K05415]
* 128052628: interferon beta [K05415]
* 128052635: interferon beta [K05415]
* 128052636: interferon beta [K05415]
* 128052637: interferon beta [K05415]
* 128052638: interferon beta [K05415]
* 128052639: interferon beta [K05415]
* 128052640: interferon beta [K05415]
* 128052652: interferon beta [K05415]
* SRC (128058174): proto-oncogene tyrosine-protein kinase Src [K05704; EC 2.7.10.2]
* TICAM1 (128050916): TIR domain-containing adapter molecule 1 [K05842]
* CREB1 (128061475): cyclic AMP-responsive element-binding protein 1 isoform X1 [K05870]
* 128071103: cyclic AMP-responsive element-binding protein 1 [K05870]
* PTK2B (128052409): protein-tyrosine kinase 2-beta isoform X1 [K05871; EC 2.7.10.2]
* HSPG2 (128043424): basement membrane-specific heparan sulfate proteoglycan core protein isoform X1 [K06255]
* RB1 (128057539): retinoblastoma-associated protein isoform X1 [K06618]
* E2F3 (128056580): transcription factor E2F3 [K06620]
* CDKN1A (128056953): cyclin-dependent kinase inhibitor 1 [K06625]
* CCNE2 (128059332): G1/S-specific cyclin-E2 [K06626]
* CCNE1 (128063478): G1/S-specific cyclin-E1 [K06626]
* CCNA2 (128049924): cyclin-A2 [K06627]
* CCNA1 (128057751): cyclin-A1 [K06627]
* IKBKB (128068238): inhibitor of nuclear factor kappa-B kinase subunit beta isoform X1 [K07209; EC 2.7.11.10]
* IKBKG (128069947): NF-kappa-B essential modulator isoform X1 [K07210]
* IKBKE (128061603): inhibitor of nuclear factor kappa-B kinase subunit epsilon [K07211; EC 2.7.11.10]
* KRAS (128047937): GTPase KRas [K07827]
* NRAS (128044537): GTPase NRas [K07828]
* BIRC5 (128065504): baculoviral IAP repeat-containing protein 5 [K08731]
* 128046227: cytochrome c [K08738]
* 128053843: cytochrome c [K08738]
* 128053924: cytochrome c [K08738]
* 128054019: cytochrome c [K08738]
* 128069489: cytochrome c [K08738]
* ARAF (128070468): serine/threonine-protein kinase A-Raf isoform X1 [K08845; EC 2.7.11.1]
* CREB5 (128046584): cyclic AMP-responsive element-binding protein 5 isoform X1 [K09047]
* CREB3L4 (128044759): cyclic AMP-responsive element-binding protein 3-like protein 4 [K09048]
* CREB3L2 (128046532): cyclic AMP-responsive element-binding protein 3-like protein 2 [K09048]
* CREB3L3 (128051508): cyclic AMP-responsive element-binding protein 3-like protein 3 [K09048]
* CREB3 (128052214): cyclic AMP-responsive element-binding protein 3 isoform X1 [K09048]
* CREB3L1 (128060385): cyclic AMP-responsive element-binding protein 3-like protein 1 [K09048]
* ATF6B (128056429): cyclic AMP-dependent transcription factor ATF-6 beta isoform X1 [K09049]
* E2F2 (128043619): transcription factor E2F2 [K09389]
* IRF7 (128068703): interferon regulatory factor 7 [K09447]
* CXCL8 (128049958): interleukin-8 [K10030]
* DDB2 (128059803): DNA damage-binding protein 2 isoform X1 [K10140]
* TLR2 (128062410): toll-like receptor 2 [K10159]
* TLR4 (128052396): toll-like receptor 4 [K10160]
* DDB1 (128069247): DNA damage-binding protein 1 [K10610]
* JAK1 (128044816): tyrosine-protein kinase JAK1 [K11217; EC 2.7.10.2]
* JAK3 (128051234): tyrosine-protein kinase JAK3 [K11218; EC 2.7.10.2]
* TYK2 (128050301): non-receptor tyrosine-protein kinase TYK2 isoform X1 [K11219; EC 2.7.10.2]
* STAT1 (128071221): signal transducer and activator of transcription 1-alpha/beta [K11220]
* STAT2 (128047300): signal transducer and activator of transcription 2 isoform X1 [K11221]
* STAT4 (128066701): signal transducer and activator of transcription 4 [K11222]
* 128065012: signal transducer and activator of transcription 5A [K11223]
* STAT5B (128064838): signal transducer and activator of transcription 5B isoform X1 [K11224]
* STAT6 (128048609): signal transducer and activator of transcription 6 isoform X1 [K11225]
* 128069750: ATP-dependent RNA helicase DDX3X isoform X1 [K11594; EC 5.6.2.7]
* 128071013: ATP-dependent RNA helicase DDX3X-like [K11594; EC 5.6.2.7]
* EGR2 (128048574): E3 SUMO-protein ligase EGR2 [K12496]
* EGR3 (128052612): early growth response protein 3 isoform X1 [K12497]
* RIGI (128052481): antiviral innate immune response receptor RIG-I [K12646; EC 5.6.2.6]
* IFIH1 (128043437): interferon-induced helicase C domain-containing protein 1 [K12647; EC 5.6.2.6]
* MAVS (128057999): mitochondrial antiviral-signaling protein isoform X1 [K12648]
* TGFB1 (128063320): transforming growth factor beta-1 proprotein [K13375]
* TGFB2 (128061503): transforming growth factor beta-2 proprotein [K13376]
* TGFB3 (128053888): transforming growth factor beta-3 proprotein [K13377]
* SLC10A1 (128053791): solute carrier family 10 (sodium/bile acid cotransporter), member 1 [K14341]
* VDAC3 (128068182): voltage-dependent anion-selective channel protein 3 [K15041]
* 128054333: 14-3-3 protein zeta/delta-like [K16197]
* YWHAQ (128055931): 14-3-3 protein theta [K16197]
* YWHAB (128058124): 14-3-3 protein beta/alpha [K16197]
* 128058395: 14-3-3 protein theta-like [K16197]
* YWHAZ (128059098): 14-3-3 protein zeta/delta [K16197]
* NFATC2 (128058335): nuclear factor of activated T-cells, cytoplasmic 2 isoform X1 [K17332]
* NFATC3 (128064208): nuclear factor of activated T-cells, cytoplasmic 3 isoform X1 [K17333]
* NFATC4 (128054080): nuclear factor of activated T-cells, cytoplasmic 4 [K17334]
* E2F1 (128058399): transcription factor E2F1 [K17454]
* PRKCB (128066420): protein kinase C beta type [K19662; EC 2.7.11.13]
* PRKCG (128063096): protein kinase C gamma type [K19663; EC 2.7.11.13]
* SMAD3 (128054493): mothers against decapentaplegic homolog 3 [K23605]
